DUMP biosynthesis in Photorhabdus thracensis

Class: Pyrimidine metabolism. Proteins placed by automatic annotation (unreviewed entries).

Sub-pathway: dUMP from dCTP (dUTP route)
Step 1 of 2: dCTP deaminase (EC 3.5.4.13). Genes: dcd (VY86_15435, A0A0F7LMN4)
  dCTP + H2O + H(+) = dUTP + NH4(+) [RHEA:22680]
Step 2 of 2: dUTP diphosphatase (EC 3.6.1.23). Genes: dut (VY86_07860, A0A0F7LN74)
  dUTP + H2O = dUMP + diphosphate + H(+) [RHEA:10248]
